Organism: Marchantia polymorpha
Source: MapMan bin assignment (PLAZA 5.0)

Genes assigned to this bin (1):
- Mapoly0091s0083

MapMan bin: RNA processing > RNA modification > acetylation > adaptor protein
Identifier: 16.5.9.2
Parent bin: RNA processing > RNA modification > acetylation
